Pyridoxal 5'-phosphate salvage in Tenacibaculum holothuriorum

Class: Cofactor metabolism. Proteins placed by automatic annotation (unreviewed entries).

Sub-pathway: pyridoxal 5'-phosphate from pyridoxine 5'-phosphate
Step 1 of 1: pyridoxal 5'-phosphate synthase (EC 1.4.3.5). Genes: pdxH (WH52_06630, A0A1Y2PF57)
  pyridoxine 5'-phosphate + O2 = pyridoxal 5'-phosphate + H2O2 [RHEA:15149]
  pyridoxamine 5'-phosphate + O2 + H2O = pyridoxal 5'-phosphate + H2O2 + NH4(+) [RHEA:15817]
